XMP biosynthesis via de novo pathway in Plasmodium inui San Antonio 1

Class: Purine metabolism. Proteins placed by automatic annotation (unreviewed entries).

Sub-pathway: XMP from IMP
Step 1 of 1: IMP dehydrogenase (EC 1.1.1.205). Genes: C922_01642 (W7A8N7)
  IMP + NAD(+) + H2O = XMP + NADH + H(+) [RHEA:11708]
